A KEGG organism pathway
Organism: Methanobrevibacter smithii (Prokaryotes > Archaea > Methanobacteriota > Methanobrevibacter)
Derived from the reference map by orthology, which does not show that the pathway is active here.

[Reaction sequence 1]
(1) CO2 => Formylmethanofuran. Formylmethanofuran + 2 Oxidized ferredoxin + H2O <=> Methanofuran + 2 Reduced ferredoxin + CO2 + 2 H+ (R03015, EC 1.2.7.12). Catalysed by formylmethanofuran dehydrogenase subunit A: Msm_1413; formylmethanofuran dehydrogenase subunit B: Msm_1412; formylmethanofuran dehydrogenase subunit C: Msm_1414; formylmethanofuran dehydrogenase subunit D: Msm_1411; 4Fe-4S ferredoxin: Msm_1408; 4Fe-4S ferredoxin: Msm_0783, Msm_1409; 4Fe-4S ferredoxin: Msm_1410.
(2) Formylmethanofuran => 5-Formyl-5,6,7,8-tetrahydromethanopterin. Formylmethanofuran + 5,6,7,8-Tetrahydromethanopterin <=> Methanofuran + 5-Formyl-5,6,7,8-tetrahydromethanopterin (R03390, EC 2.3.1.101). Catalysed by formylmethanofuran--tetrahydromethanopterin N-formyltransferase: Msm_0308, Msm_1092.
(3) 5-Formyl-5,6,7,8-tetrahydromethanopterin <=> 5,10-Methenyltetrahydromethanopterin. 5,10-Methenyltetrahydromethanopterin + H2O <=> 5-Formyl-5,6,7,8-tetrahydromethanopterin + H+ (R03464, EC 3.5.4.27). Catalysed by methenyltetrahydromethanopterin cyclohydrolase: Msm_1723.
(4) 5,10-Methenyltetrahydromethanopterin => 5,10-Methylenetetrahydromethanopterin. 5,10-Methylenetetrahydromethanopterin + Coenzyme F420 + H+ <=> 5,10-Methenyltetrahydromethanopterin + Reduced coenzyme F420 (R04456, EC 1.5.98.1). Catalysed by methylenetetrahydromethanopterin dehydrogenase: Msm_1204. Alternatively: 5,10-Methenyltetrahydromethanopterin + Hydrogen <=> 5,10-Methylenetetrahydromethanopterin + H+ (R04455, EC 1.12.98.2). Catalysed by 5,10-methenyltetrahydromethanopterin hydrogenase: Msm_0572.
(5) 5,10-Methylenetetrahydromethanopterin => 5-Methyl-5,6,7,8-tetrahydromethanopterin. 5,10-Methylenetetrahydromethanopterin + Reduced coenzyme F420 <=> 5-Methyl-5,6,7,8-tetrahydromethanopterin + Coenzyme F420 (R04464, EC 1.5.98.2). Catalysed by 5,10-methylenetetrahydromethanopterin reductase: Msm_0542.
(6) 5-Methyl-5,6,7,8-tetrahydromethanopterin + Coenzyme M <=> 2-(Methylthio)ethanesulfonate. 5-Methyl-5,6,7,8-tetrahydromethanopterin + Coenzyme M + 2 Sodium cation(side 1) <=> 5,6,7,8-Tetrahydromethanopterin + 2-(Methylthio)ethanesulfonate + 2 Sodium cation(side 2) (R04347, EC 7.2.1.4). Catalysed by tetrahydromethanopterin S-methyltransferase subunit A: Msm_1010; tetrahydromethanopterin S-methyltransferase subunit B: Msm_1011; tetrahydromethanopterin S-methyltransferase subunit C: Msm_1012; tetrahydromethanopterin S-methyltransferase subunit D: Msm_1013; tetrahydromethanopterin S-methyltransferase subunit E: Msm_1014; tetrahydromethanopterin S-methyltransferase subunit F: Msm_1009; tetrahydromethanopterin S-methyltransferase subunit G: Msm_1008; tetrahydromethanopterin S-methyltransferase subunit H: Msm_0627, Msm_1007.
(7) 2-(Methylthio)ethanesulfonate + Coenzyme B => Methane + Coenzyme M 7-mercaptoheptanoylthreonine-phosphate heterodisulfide. Coenzyme B + 2-(Methylthio)ethanesulfonate <=> Coenzyme M 7-mercaptoheptanoylthreonine-phosphate heterodisulfide + Methane (R04541, EC 2.8.4.1). Catalysed by methyl-coenzyme M reductase alpha subunit: Msm_0902, Msm_1015; methyl-coenzyme M reductase beta subunit: Msm_0905, Msm_1019; methyl-coenzyme M reductase gamma subunit: Msm_0903, Msm_1016.
(8) Coenzyme M 7-mercaptoheptanoylthreonine-phosphate heterodisulfide => Coenzyme B + Coenzyme M. Coenzyme B + Coenzyme M + 2 Oxidized ferredoxin <=> Coenzyme M 7-mercaptoheptanoylthreonine-phosphate heterodisulfide + 2 Reduced ferredoxin + 2 H+ (R11931, EC 1.8.7.3). Catalysed by heterodisulfide reductase subunit A2: Msm_1336; heterodisulfide reductase subunit B2: Msm_0795; heterodisulfide reductase subunit C2: Msm_0796; heterodisulfide reductase subunit A1: Msm_0082; heterodisulfide reductase subunit B1: Msm_0083; heterodisulfide reductase subunit C1: Msm_0084. Alternatively: Coenzyme B + Coenzyme M + 2 Coenzyme F420 + 2 Reduced ferredoxin + 2 H+ <=> Coenzyme M 7-mercaptoheptanoylthreonine-phosphate heterodisulfide + 2 Reduced coenzyme F420 + 2 Oxidized ferredoxin (R11928, EC 1.8.98.4). Catalysed by heterodisulfide reductase subunit A2: Msm_1336; heterodisulfide reductase subunit B2: Msm_0795; heterodisulfide reductase subunit C2: Msm_0796. Alternatively: Coenzyme B + Coenzyme M + 2 Reduced ferredoxin + 2 H+ <=> Coenzyme M 7-mercaptoheptanoylthreonine-phosphate heterodisulfide + 2 Oxidized ferredoxin + 2 Hydrogen (R11943, EC 1.8.98.5). Catalysed by heterodisulfide reductase subunit A2: Msm_1336; heterodisulfide reductase subunit B2: Msm_0795; heterodisulfide reductase subunit C2: Msm_0796; F420-non-reducing hydrogenase large subunit: Msm_0999; F420-non-reducing hydrogenase iron-sulfur subunit: Msm_1001, Msm_1461; F420-non-reducing hydrogenase small subunit: Msm_1000. Alternatively: Coenzyme B + Coenzyme M + 2 Reduced ferredoxin + 2 CO2 + 2 H+ <=> Coenzyme M 7-mercaptoheptanoylthreonine-phosphate heterodisulfide + 2 Oxidized ferredoxin + 2 Formate (R11944, EC 1.8.98.6). Catalysed by formate dehydrogenase (coenzyme F420) beta subunit: Msm_1405, Msm_1462; heterodisulfide reductase subunit A2: Msm_1336; heterodisulfide reductase subunit B2: Msm_0795; heterodisulfide reductase subunit C2: Msm_0796; F420-non-reducing hydrogenase iron-sulfur subunit: Msm_1001, Msm_1461; formate dehydrogenase (coenzyme F420) alpha subunit: Msm_1404, Msm_1463.

[Reaction sequence 2]
(1) 2-Oxoglutarate + Acetyl-CoA => (R)-2-Hydroxybutane-1,2,4-tricarboxylate. Acetyl-CoA + H2O + 2-Oxoglutarate <=> (R)-2-Hydroxybutane-1,2,4-tricarboxylate + CoA (R00271, EC 2.3.3.14). Catalysed by methanogen homocitrate synthase: Msm_0722.
(2) (R)-2-Hydroxybutane-1,2,4-tricarboxylate => (Z)-But-1-ene-1,2,4-tricarboxylate. (R)-2-Hydroxybutane-1,2,4-tricarboxylate <=> (Z)-But-1-ene-1,2,4-tricarboxylate + H2O (R03444, EC 4.2.1.114). Catalysed by methanogen homoaconitase large subunit: Msm_0723; methanogen homoaconitase small subunit: Msm_0847.
(3) (Z)-But-1-ene-1,2,4-tricarboxylate => Homoisocitrate. Homoisocitrate <=> (Z)-But-1-ene-1,2,4-tricarboxylate + H2O (R04371, EC 4.2.1.114). Catalysed by methanogen homoaconitase large subunit: Msm_0723; methanogen homoaconitase small subunit: Msm_0847.
Alternative to steps 2-3: (R)-2-Hydroxybutane-1,2,4-tricarboxylate <=> Homoisocitrate (R09720, EC 4.2.1.114). Catalysed by methanogen homoaconitase large subunit: Msm_0723; methanogen homoaconitase small subunit: Msm_0847.
(4) Homoisocitrate => 2-Oxoadipate. Homoisocitrate + NAD+ <=> 2-Oxoadipate + CO2 + NADH + H+ (R01934, EC 1.1.1.87). Catalysed by methanogen homoisocitrate dehydrogenase: Msm_0373.
(5) 2-Oxoadipate + Acetyl-CoA => (R)-(Homo)2-citrate. 2-Oxoadipate + Acetyl-CoA + H2O <=> (R)-(Homo)2-citrate + CoA (R08331, EC 2.3.3.-). Catalysed by methanogen homocitrate synthase: Msm_0722.
(6) (R)-(Homo)2-citrate => cis-(Homo)2-aconitate. (R)-(Homo)2-citrate <=> cis-(Homo)2-aconitate + H2O (R10392, EC 4.2.1.114). Catalysed by methanogen homoaconitase large subunit: Msm_0723; methanogen homoaconitase small subunit: Msm_0847.
(7) cis-(Homo)2-aconitate => (-)-threo-Iso(homo)2-citrate. cis-(Homo)2-aconitate + H2O <=> (-)-threo-Iso(homo)2-citrate (R10393, EC 4.2.1.114). Catalysed by methanogen homoaconitase large subunit: Msm_0723; methanogen homoaconitase small subunit: Msm_0847.
Alternative to steps 6-7: (R)-(Homo)2-citrate <=> (-)-threo-Iso(homo)2-citrate (R10391, EC 4.2.1.114). Catalysed by methanogen homoaconitase large subunit: Msm_0723; methanogen homoaconitase small subunit: Msm_0847.
(8) (-)-threo-Iso(homo)2-citrate => 2-Oxopimelate. (-)-threo-Iso(homo)2-citrate + NAD+ <=> 2-Oxopimelate + CO2 + NADH + H+ (R08214, EC 1.1.1.-). Catalysed by methanogen homoisocitrate dehydrogenase: Msm_0373.
(9) 2-Oxopimelate + Acetyl-CoA => (R)-(Homo)3-citrate. 2-Oxopimelate + Acetyl-CoA + H2O <=> (R)-(Homo)3-citrate + CoA (R08332, EC 2.3.3.-). Catalysed by methanogen homocitrate synthase: Msm_0722.
(10) (R)-(Homo)3-citrate => cis-(Homo)3-aconitate. (R)-(Homo)3-citrate <=> cis-(Homo)3-aconitate + H2O (R10395, EC 4.2.1.114). Catalysed by methanogen homoaconitase large subunit: Msm_0723; methanogen homoaconitase small subunit: Msm_0847.
(11) cis-(Homo)3-aconitate => (-)-threo-Iso(homo)3-citrate. cis-(Homo)3-aconitate + H2O <=> (-)-threo-Iso(homo)3-citrate (R10396, EC 4.2.1.114). Catalysed by methanogen homoaconitase large subunit: Msm_0723; methanogen homoaconitase small subunit: Msm_0847.
Alternative to steps 10-11: (R)-(Homo)3-citrate <=> (-)-threo-Iso(homo)3-citrate (R10394, EC 4.2.1.114). Catalysed by methanogen homoaconitase large subunit: Msm_0723; methanogen homoaconitase small subunit: Msm_0847.
(12) (-)-threo-Iso(homo)3-citrate => 2-Oxosuberate. (-)-threo-Iso(homo)3-citrate + NAD+ <=> 2-Oxosuberate + CO2 + NADH + H+ (R08215, EC 1.1.1.-). Catalysed by methanogen homoisocitrate dehydrogenase: Msm_0373.

[Reaction sequence 3]
(1) 5-Amino-6-(1-D-ribitylamino)uracil => 5-Amino-5-(4-hydroxybenzyl)-6-(D-ribitylimino)-5,6-dihydrouracil. 5-Amino-6-(1-D-ribitylamino)uracil + L-Tyrosine + S-Adenosyl-L-methionine <=> 5-Amino-5-(4-hydroxybenzyl)-6-(D-ribitylimino)-5,6-dihydrouracil + Iminoglycine + L-Methionine + 5'-Deoxyadenosine (R12161, EC 2.5.1.147). Catalysed by 5-amino-6-(D-ribitylamino)uracil---L-tyrosine 4-hydroxyphenyl transferase: Msm_0079.
(2) 5-Amino-5-(4-hydroxybenzyl)-6-(D-ribitylimino)-5,6-dihydrouracil => 7,8-Didemethyl-8-hydroxy-5-deazariboflavin. 5-Amino-5-(4-hydroxybenzyl)-6-(D-ribitylimino)-5,6-dihydrouracil + S-Adenosyl-L-methionine <=> 7,8-Didemethyl-8-hydroxy-5-deazariboflavin + Ammonia + L-Methionine + 5'-Deoxyadenosine (R12162, EC 4.3.1.32). Catalysed by 7,8-didemethyl-8-hydroxy-5-deazariboflavin synthase: Msm_1035.
(3) New starting compound: (2S)-2-Phospholactate => (2S)-Lactyl-2-diphospho-5'-guanosine. (2S)-2-Phospholactate + GTP <=> (2S)-Lactyl-2-diphospho-5'-guanosine + Diphosphate (R09397, EC 2.7.7.68). Catalysed by 2-phospho-L-lactate/phosphoenolpyruvate guanylyltransferase: Msm_0288.
(4) (2S)-Lactyl-2-diphospho-5'-guanosine + 7,8-Didemethyl-8-hydroxy-5-deazariboflavin => Coenzyme F420-0. 7,8-Didemethyl-8-hydroxy-5-deazariboflavin + (2S)-Lactyl-2-diphospho-5'-guanosine <=> Coenzyme F420-0 + GMP (R09398, EC 2.7.8.28). Catalysed by LPPG:FO 2-phospho-L-lactate transferase: Msm_0974.
(5) Coenzyme F420-0 => Coenzyme F420-1. Coenzyme F420-0 + GTP + L-Glutamate <=> Coenzyme F420-1 + GDP + Orthophosphate (R09399, EC 6.3.2.31). Catalysed by coenzyme F420-0:L-glutamate ligase / coenzyme F420-1:gamma-L-glutamate ligase: Msm_0975.
(6) Coenzyme F420-1 => Coenzyme F420. Coenzyme F420-1 + GTP + L-Glutamate <=> Coenzyme F420 + GDP + Orthophosphate (R09400, EC 6.3.2.34). Catalysed by coenzyme F420-0:L-glutamate ligase / coenzyme F420-1:gamma-L-glutamate ligase: Msm_0975.

[Reaction sequence 4 (genes listed for only part of it)]
(1) Phosphoenolpyruvate => (2R)-O-Phospho-3-sulfolactate. (2R)-O-Phospho-3-sulfolactate <=> Sulfite + Phosphoenolpyruvate (R07476, EC 4.4.1.19). Catalysed by phosphosulfolactate synthase: Msm_0086.
(2) (2R)-O-Phospho-3-sulfolactate => (2R)-3-Sulfolactate. (2R)-O-Phospho-3-sulfolactate + H2O <=> (2R)-3-Sulfolactate + Orthophosphate (R05789, EC 3.1.3.71). Catalysed by 2-phosphosulfolactate phosphatase: Msm_1023.
(3) (2R)-3-Sulfolactate => 3-Sulfopyruvate. (2R)-3-Sulfolactate + NAD+ <=> 3-Sulfopyruvate + NADH + H+ (R07136, EC 1.1.1.337). Catalysed by L-2-hydroxycarboxylate dehydrogenase (NAD+): Msm_1040.
(4) 3-Sulfopyruvate => Sulfoacetaldehyde. 3-Sulfopyruvate <=> Sulfoacetaldehyde + CO2 (R05774, EC 4.1.1.79). Catalysed by sulfopyruvate decarboxylase subunit alpha: Msm_0080; sulfopyruvate decarboxylase subunit beta: Msm_0081.
(5) Sulfoacetaldehyde => Coenzyme M. Reaction R09153. No gene is listed for this step.

[Reaction sequence 5 (genes listed for only part of it)]
(1) D-Glyceraldehyde 3-phosphate => (5-Formylfuran-3-yl)methyl phosphate. (5-Formylfuran-3-yl)methyl phosphate + Orthophosphate + 2 H2O <=> 2 D-Glyceraldehyde 3-phosphate (R10935, EC 4.2.3.153). Catalysed by (5-formylfuran-3-yl)methyl phosphate synthase: Msm_1628.
(2) (5-Formylfuran-3-yl)methyl phosphate => [5-(Aminomethyl)furan-3-yl]methyl phosphate. Reaction R11038. No gene is listed for this step.
(3) [5-(Aminomethyl)furan-3-yl]methyl phosphate => [5-(Aminomethyl)furan-3-yl]methyl diphosphate. [5-(Aminomethyl)furan-3-yl]methyl phosphate + ATP <=> [5-(Aminomethyl)furan-3-yl]methyl diphosphate + ADP (R11039, EC 2.7.4.31). Catalysed by 5-(aminomethyl)-3-furanmethanol phosphate kinase: Msm_0604.
(4) New starting compound: L-Tyrosine => Tyramine. L-Tyrosine <=> Tyramine + CO2 (R00736, EC 4.1.1.25). Catalysed by tyrosine decarboxylase / aspartate 1-decarboxylase: Msm_0987.
(5) Tyramine => gamma-Glutamyltyramine. ATP + Tyramine + L-Glutamate <=> ADP + Orthophosphate + gamma-Glutamyltyramine (R10902, EC 6.3.4.24). Catalysed by tyramine---L-glutamate ligase: Msm_0852.
(6) [5-(Aminomethyl)furan-3-yl]methyl diphosphate + gamma-Glutamyltyramine => (4-{4-[2-(gamma-L-Glutamylamino)ethyl]phenoxymethyl}furan-2-yl)methanamine. [5-(Aminomethyl)furan-3-yl]methyl diphosphate + gamma-Glutamyltyramine <=> (4-{4-[2-(gamma-L-Glutamylamino)ethyl]phenoxymethyl}furan-2-yl)methanamine + Diphosphate (R11040, EC 2.5.1.131). Catalysed by (4-(4-[2-(gamma-L-glutamylamino)ethyl]phenoxymethyl)furan-2-yl)methanamine synthase: Msm_0851.

[Reaction sequence 6 (genes listed for only part of it)]
(1) 3-Phospho-D-glycerate => 3-Phosphonooxypyruvate. 3-Phospho-D-glycerate + NAD+ <=> 3-Phosphonooxypyruvate + NADH + H+ (R01513, EC 1.1.1.95). Catalysed by D-3-phosphoglycerate dehydrogenase / 2-oxoglutarate reductase: Msm_0457.
(2) 3-Phosphonooxypyruvate => O-Phospho-L-serine. Reaction R04173. No gene is listed for this step.
(3) O-Phospho-L-serine => L-Serine. O-Phospho-L-serine + H2O <=> L-Serine + Orthophosphate (R00582, EC 3.1.3.3). Catalysed by phosphoserine phosphatase: Msm_0719.

[Further reactions]
Glycine => L-Serine. 5,10-Methylenetetrahydrofolate + Glycine + H2O <=> Tetrahydrofolate + L-Serine (R00945, EC 2.1.2.1). Catalysed by glycine hydroxymethyltransferase: Msm_1337.
2-Phospho-D-glycerate <=> Phosphoenolpyruvate. 2-Phospho-D-glycerate <=> Phosphoenolpyruvate + H2O (R00658, EC 4.2.1.11). Catalysed by enolase 1/2/3: Msm_1435.
Acetate <=> Acetyl-CoA. ATP + Acetate + CoA <=> AMP + Diphosphate + Acetyl-CoA (R00235, EC 6.2.1.1). Catalysed by acetyl-CoA synthetase: Msm_0330.
Glycerone phosphate <=> D-Fructose 1,6-bisphosphate. D-Fructose 1,6-bisphosphate <=> Glycerone phosphate + D-Glyceraldehyde 3-phosphate (R01068, EC 4.1.2.13). Catalysed by fructose 1,6-bisphosphate aldolase/phosphatase: Msm_0615; fructose-bisphosphate aldolase / 2-amino-3,7-dideoxy-D-threo-hept-6-ulosonate synthase: Msm_0056.
D-Fructose 1,6-bisphosphate => D-Fructose 6-phosphate. D-Fructose 1,6-bisphosphate + H2O <=> D-Fructose 6-phosphate + Orthophosphate (R00762, EC 3.1.3.11). Catalysed by fructose 1,6-bisphosphate aldolase/phosphatase: Msm_0615.
D-Ribulose 5-phosphate + Formaldehyde <=> D-arabino-Hex-3-ulose 6-phosphate (R05338, EC 4.1.2.43). Catalysed by 3-hexulose-6-phosphate synthase: Msm_0426; bifunctional enzyme Fae/Hps: Msm_1213.
D-arabino-Hex-3-ulose 6-phosphate <=> D-Fructose 6-phosphate (R05339, EC 5.3.1.27). Catalysed by 6-phospho-3-hexuloisomerase: Msm_1391.
Methanol => 2-(Methylthio)ethanesulfonate. Methanol + Coenzyme M <=> 2-(Methylthio)ethanesulfonate + H2O (R09098, EC 2.1.1.246, 2.1.1.90). Catalysed by methanol---5-hydroxybenzimidazolylcobamide Co-methyltransferase: Msm_0515; [methyl-Co(III) methanol/glycine betaine-specific corrinoid protein]:coenzyme M methyltransferase: Msm_0518; methanol corrinoid protein: Msm_0516.
CO2 <=> CO. CO + H2O + 2 Oxidized ferredoxin <=> CO2 + 2 Reduced ferredoxin + 2 H+ (R07157, EC 1.2.7.4). Catalysed by anaerobic carbon-monoxide dehydrogenase iron sulfur subunit: Msm_0561.
L-Serine => 5,10-Methylenetetrahydromethanopterin. L-Serine + 5,6,7,8-Tetrahydromethanopterin <=> 5,10-Methylenetetrahydromethanopterin + Glycine + H2O (R09099, EC 2.1.2.1). Catalysed by glycine hydroxymethyltransferase: Msm_1337.
2-Phospho-D-glycerate <=> 3-Phospho-D-glycerate (R01518, EC 5.4.2.12). Catalysed by 2,3-bisphosphoglycerate-independent phosphoglycerate mutase: Msm_0153, Msm_0657.
Phosphoenolpyruvate => Enolpyruvoyl-2-diphospho-5'-guanosine. Phosphoenolpyruvate + GTP <=> Enolpyruvoyl-2-diphospho-5'-guanosine + Diphosphate (R12646, EC 2.7.7.105). Catalysed by 2-phospho-L-lactate/phosphoenolpyruvate guanylyltransferase: Msm_0288.
Enolpyruvoyl-2-diphospho-5'-guanosine + 7,8-Didemethyl-8-hydroxy-5-deazariboflavin => Dehydro coenzyme F420-0. Enolpyruvoyl-2-diphospho-5'-guanosine + 7,8-Didemethyl-8-hydroxy-5-deazariboflavin <=> GMP + Dehydro coenzyme F420-0 (R12648, EC 2.7.8.28). Catalysed by LPPG:FO 2-phospho-L-lactate transferase: Msm_0974.
Formate => CO2. Formate + Coenzyme F420 <=> CO2 + Reduced coenzyme F420 (R10797, EC 1.17.98.3). Catalysed by formate dehydrogenase (coenzyme F420) beta subunit: Msm_1405, Msm_1462; formate dehydrogenase (coenzyme F420) alpha subunit: Msm_1404, Msm_1463.
Formylmethanofuran => Formate. Formylmethanofuran + H2O <=> Formate + Methanofuran (R08060, EC 1.2.7.12). Catalysed by formylmethanofuran dehydrogenase subunit A: Msm_1413; formylmethanofuran dehydrogenase subunit B: Msm_1412; formylmethanofuran dehydrogenase subunit C: Msm_1414; formylmethanofuran dehydrogenase subunit D: Msm_1411; 4Fe-4S ferredoxin: Msm_1408; 4Fe-4S ferredoxin: Msm_0783, Msm_1409; 4Fe-4S ferredoxin: Msm_1410.
Links Coenzyme M + 5-Methyl-H4SPT and 2-(Methylthio)ethanesulfonate + Tetrahydrosarcinapterin. 5-Methyl-H4SPT + Coenzyme M + 2 Sodium cation(side 1) <=> Tetrahydrosarcinapterin + 2-(Methylthio)ethanesulfonate + 2 Sodium cation(side 2) (R12291, EC 7.2.1.4). Catalysed by tetrahydromethanopterin S-methyltransferase subunit A: Msm_1010; tetrahydromethanopterin S-methyltransferase subunit B: Msm_1011; tetrahydromethanopterin S-methyltransferase subunit C: Msm_1012; tetrahydromethanopterin S-methyltransferase subunit D: Msm_1013; tetrahydromethanopterin S-methyltransferase subunit E: Msm_1014; tetrahydromethanopterin S-methyltransferase subunit F: Msm_1009; tetrahydromethanopterin S-methyltransferase subunit G: Msm_1008; tetrahydromethanopterin S-methyltransferase subunit H: Msm_0627, Msm_1007.
Acetyl-CoA => Pyruvate. 2 Reduced ferredoxin + Acetyl-CoA + CO2 + 2 H+ <=> 2 Oxidized ferredoxin + Pyruvate + CoA (R01196, EC 1.2.7.1). Catalysed by pyruvate ferredoxin oxidoreductase alpha subunit: Msm_0559; pyruvate ferredoxin oxidoreductase beta subunit: Msm_0560; pyruvate ferredoxin oxidoreductase delta subunit: Msm_0558; pyruvate ferredoxin oxidoreductase gamma subunit: Msm_0557.
Pyruvate => Phosphoenolpyruvate. ATP + Pyruvate + H2O <=> AMP + Phosphoenolpyruvate + Orthophosphate (R00199, EC 2.7.9.2). Catalysed by pyruvate, water dikinase: Msm_0988.
Coenzyme F420 => Reduced coenzyme F420. Coenzyme F420 + Hydrogen <=> Reduced coenzyme F420 (R03025, EC 1.12.98.1). Catalysed by coenzyme F420 hydrogenase subunit alpha: Msm_1124; coenzyme F420 hydrogenase subunit beta: Msm_0135, Msm_1121; coenzyme F420 hydrogenase subunit delta: Msm_1123; coenzyme F420 hydrogenase subunit gamma: Msm_1122.
5,6,7,8-Tetrahydromethanopterin + Formaldehyde => 5,10-Methylenetetrahydromethanopterin. 5,6,7,8-Tetrahydromethanopterin + Formaldehyde <=> 5,10-Methylenetetrahydromethanopterin + H2O (R08058, EC 4.2.1.147). Catalysed by bifunctional enzyme Fae/Hps: Msm_1213.
Methylamine => N-Methyl-L-glutamate. Methylamine + L-Glutamate <=> Ammonia + N-Methyl-L-glutamate (R01586, EC 2.1.1.21). Catalysed by methylamine---glutamate N-methyltransferase subunit A: Msm_0370; methylamine---glutamate N-methyltransferase subunit B: Msm_0369; methylamine---glutamate N-methyltransferase subunit C: Msm_0027, Msm_0368.

[Other genes on the map]
Msm_0904: methyl-coenzyme M reductase, D subunit, McrD [K03422]
Msm_0971: methyl-coenzyme M reductase, component A2 [K00400]
Msm_1017: methyl-coenzyme M reductase, C subunit, McrC [K03421]
Msm_1018: methyl-coenzyme M reductase, D subunit, McrD [K03422]
Msm_1698: methyl coenzyme M reductase system, component A2-like protein [K00400]

[Compounds on the reference map, across all species]
CO2; Pyruvate; Acetyl-CoA; Acetate; Oxaloacetate; Glycine; Glyoxylate; Formate; L-Serine; Formaldehyde; Phosphoenolpyruvate; L-Tyrosine; D-Fructose 6-phosphate; Tetrahydrofolate; Glycerone phosphate; D-Glyceraldehyde 3-phosphate; Methanol; 5,10-Methylenetetrahydrofolate; (S)-Malate; Hydroxypyruvate; Glycerone; 3-Phospho-D-glycerate; D-Ribulose 5-phosphate; Methylamine; Acetyl phosphate; D-Xylulose 5-phosphate; CO; D-Glycerate; 2-Oxoadipate; D-Fructose 1,6-bisphosphate; Tyramine; Dimethylamine; Trimethylamine; Sulfoacetaldehyde; 2-Phospho-D-glycerate; Methanofuran; Coenzyme F420; Formylmethanofuran; O-Phospho-L-serine; S-Formylglutathione; N-Methyl-L-glutamate; Reduced coenzyme F420; Trimethylamine N-oxide; 5,6,7,8-Tetrahydromethanopterin; 5-Formyl-5,6,7,8-tetrahydromethanopterin; Methane; 3-Phosphonooxypyruvate; Coenzyme M; 2-(Methylthio)ethanesulfonate; 5,10-Methenyltetrahydromethanopterin; L-Malyl-CoA; 5,10-Methylenetetrahydromethanopterin; 5-Methyl-5,6,7,8-tetrahydromethanopterin; Coenzyme B; 5-Amino-6-(1-D-ribitylamino)uracil; Coenzyme M 7-mercaptoheptanoylthreonine-phosphate heterodisulfide; 3-Sulfopyruvate; D-arabino-Hex-3-ulose 6-phosphate; (2R)-O-Phospho-3-sulfolactate; (2R)-3-Sulfolactate; S-(Hydroxymethyl)glutathione; (R)-(Homo)2-citrate; 2-Oxopimelate; 2-Oxosuberate; 7-Oxoheptanoic acid; 7-Mercaptoheptanoic acid; 7-Mercaptoheptanoylthreonine; (-)-threo-Iso(homo)2-citrate; (R)-(Homo)3-citrate; (-)-threo-Iso(homo)3-citrate; 5-Methyl-H4SPT; Tetrahydrosarcinapterin; Coenzyme F420-3; Coenzyme F420-1; Coenzyme F420-0; 7,8-Didemethyl-8-hydroxy-5-deazariboflavin; (2S)-Lactyl-2-diphospho-5'-guanosine; (2S)-2-Phospholactate; cis-(Homo)2-aconitate; cis-(Homo)3-aconitate; gamma-Glutamyltyramine; (5-Formylfuran-3-yl)methyl phosphate; [5-(Aminomethyl)furan-3-yl]methyl phosphate; [5-(Aminomethyl)furan-3-yl]methyl diphosphate; (4-{4-[2-(gamma-L-Glutamylamino)ethyl]phenoxymethyl}furan-2-yl)methanamine; 5-Amino-5-(4-hydroxybenzyl)-6-(D-ribitylimino)-5,6-dihydrouracil; Dehydro coenzyme F420-0; Enolpyruvoyl-2-diphospho-5'-guanosine

This pathway is Methane metabolism - Methanobrevibacter smithii.
KEGG pathway msi00680
Class: Metabolism > Energy metabolism

Methane is metabolized principally by methanotrophs and methanogens in the global carbon cycle. Methanotrophs consume methane as the only source of carbon, while methanogens produce methane as a metabolic byproduct. Methylotrophs, which are microorganisms that can obtain energy for growth by oxidizing one-carbon compounds, such as methanol and methane, are situated between methanotrophs and methanogens. Methanogens can obtain energy for growth by converting a limited number of substrates to methane under anaerobic conditions. Three types of methanogenic pathways are known: CO2 to methane, methanol to methane, and acetate to methane. Methanogens use 2-mercaptoethanesulfonate (CoM; coenzyme M) as the terminal methyl carrier in methanogenesis and have four enzymes for CoM biosynthesis. Coenzyme B-Coenzyme M heterodisulfide reductase (Hdr), requiring for the final reaction steps of methanogenic pathway, is divided into two types: cytoplasmic HdrABC in most methanogens and membrane-bound HdrED in Methanosarcina species. In methanotrophs and methyltrophs methane is oxidized to form formaldehyde, which is at the diverging point for further oxidation to CO2 for energy source and assimilation for biosynthesis. There are three pathways that convert formaldehyde to C2 or C3 compounds: serine pathway, ribulose monophosphate pathway, and xylulose monophosphate pathway. The first two pathways are found in prokaryotes and the third is found in yeast. As a special case of methylotrophs, various amines can be used as carbon sources in trimethylamine metabolism.

[Modules complete in this genome]
Coenzyme M biosynthesis (M00358)
Methanogenesis, methanol => methane (M00356)
F420 biosynthesis, archaea (M00378)
2-Oxocarboxylic acid chain extension, 2-oxoglutarate => 2-oxoadipate => 2-oxopimelate => 2-oxosuberate (M00608)
Methanogenesis, CO2 => methane (M00567)

[Related pathways]
Glycolysis / Gluconeogenesis; Pentose phosphate pathway; Glycine, serine and threonine metabolism; Lysine biosynthesis; Glyoxylate and dicarboxylate metabolism; Other carbon fixation pathways; Riboflavin metabolism; Folate biosynthesis; Nitrogen metabolism; Sulfur metabolism
